Pathway: Streptomycin biosynthesis - Hymenobacter sediminicola
KEGG pathway hsk00521
Organism: Hymenobacter sediminicola (Prokaryotes > Bacteria > Bacteroidota > Hymenobacter)
Projected from a reference pathway through KEGG orthologs, so not all of it need apply to this organism.
Class: Metabolism > Biosynthesis of other secondary metabolites

Streptomycin is an aminocyclitol-aminoglycoside antibiotic produced by Streptomyces griseus. Streptomycin consists of aminocyclitol (streptidine), 6-deoxyhexose (streptose), and N-methyl-L-glucosamine moieties, which are formed by independent biosynthetic pathways. All of the moieties are derived from D-glucose. The streptidine moiety is synthesized via myo-inositol, which is then oxidized at C-1 and transaminated to give scyllo-inosamine. After phosphorylation, the compound is transamidinated by arginine. The same procedure is repeated at the C-3 position. The streptose moiety is made from D-glucose via a dTDP-glucose pathway. The exact biosynthetic route for the N-methyl-L-glucosamine moiety is unknown, though the biosynthetic gene cluster have been proposed.

[dTDP-L-Rha biosynthesis, Glc-1P => dTDP-L-Rha (module M00793, complete in this genome)]
Step 1: D-Glucose 1-phosphate => dTDP-glucose. dTTP + D-Glucose 1-phosphate <=> Diphosphate + dTDP-glucose (R02328, EC 2.7.7.24). Catalysed by glucose-1-phosphate thymidylyltransferase: H4317_17045, H4317_17920, rfbA (H4317_18685).
Step 2: dTDP-glucose => dTDP-4-oxo-6-deoxy-D-glucose. dTDP-glucose <=> dTDP-4-oxo-6-deoxy-D-glucose + H2O (R06513, EC 4.2.1.46). Catalysed by dTDP-glucose 4,6-dehydratase: H4317_15165, rfbB (H4317_18695).
Step 3: dTDP-4-oxo-6-deoxy-D-glucose <=> dTDP-4-dehydro-beta-L-rhamnose (R06514, EC 5.1.3.13). Catalysed by dTDP-4-dehydrorhamnose 3,5-epimerase: rfbC (H4317_02370), rfbC (H4317_13170).
Step 4: dTDP-4-dehydro-beta-L-rhamnose => dTDP-L-rhamnose. dTDP-L-rhamnose + NADP+ <=> dTDP-4-dehydro-beta-L-rhamnose + NADPH + H+ (R02777, EC 1.1.1.133). Catalysed by dTDP-4-dehydrorhamnose reductase: H4317_04275, rfbD (H4317_15710).

[Further reactions]
- D-Glucose 1-phosphate <=> D-Glucose 6-phosphate (R08639, EC 5.4.2.2). Catalysed by phosphoglucomutase: H4317_07310.
- 1D-myo-Inositol 3-phosphate => myo-Inositol. 1D-myo-Inositol 3-phosphate + H2O <=> myo-Inositol + Orthophosphate (R01187, EC 3.1.3.25). Catalysed by myo-inositol-1(or 4)-monophosphatase: H4317_00530.

[Compounds on the reference map, across all species]
D-Glucose; D-Glucose 6-phosphate; D-Glucose 1-phosphate; myo-Inositol; Streptomycin; dTDP-4-dehydro-beta-L-rhamnose; 2,4,6/3,5-Pentahydroxycyclohexanone; dTDP-glucose; Streptidine 6-phosphate; Streptomycin 6-phosphate; 1-Amino-1-deoxy-scyllo-inositol; Dihydrostreptomycin 6-phosphate; 1-Amino-1-deoxy-scyllo-inositol 4-phosphate; 1-Guanidino-1-deoxy-scyllo-inositol 4-phosphate; 1D-1-Guanidino-3-amino-1,3-dideoxy-scyllo-inositol; dTDP-L-rhamnose; dTDP-L-dihydrostreptose; 1D-myo-Inositol 3-phosphate; 1-Guanidino-1-deoxy-scyllo-inositol; 1D-1-Guanidino-1-deoxy-3-dehydro-scyllo-inositol; O-(1->4)-alpha-L-Dihydrostreptosyl-streptidine 6-phosphate; NDP-N-methyl-L-glucosamine; N1-Amidinostreptamine 6-phosphate; dTDP-4-oxo-6-deoxy-D-glucose

[Modules complete in this genome]
- dTDP-L-Rha biosynthesis, Glc-1P => dTDP-L-Rha (M00793)

[Related pathways]
- Polyketide sugar unit biosynthesis
